MapMan bin: Vesicle trafficking > post-Golgi trafficking > clathrin coated vesicle (CCV) machinery > clathrin triskelion structure > light chain
Species: Trochodendron aralioides
Database: MapMan bin assignment (PLAZA 5.0)
Identifier: 22.3.1.1.2
Parent bin: Vesicle trafficking > post-Golgi trafficking > clathrin coated vesicle (CCV) machinery > clathrin triskelion structure

Genes assigned to this bin (7):
- TAR629G3428
- TAR624G1129
- TAR369G0741
- TAR369G0587
- TAR624G1045
- TAR633G1797
- TAR623G0912
